# Lipid metabolism > glycerolipid synthesis > phosphatidic acid > NAD-dependent glycerol-3-phosphate dehydrogenase

Organism: Arabidopsis thaliana
Source: MapMan bin assignment (Mercator4 X4, Ensembl Plants 39)

Genes assigned to this bin (2):
- AT3G07690 (6-phosphogluconate dehydrogenase family protein)
- GPDHC1 (6-phosphogluconate dehydrogenase family protein)

Identifier: 5.2.1.1
Parent bin: Lipid metabolism > glycerolipid synthesis > phosphatidic acid
